# beta-Alanine metabolism - Corynebacterium glyciniphilum
KEGG pathway cgy00410
Organism: Corynebacterium glyciniphilum (Prokaryotes > Bacteria > Actinomycetota > Corynebacterium)
Genes are placed on KEGG's reference pathway by orthology. The organism may not use every step.
Class: Metabolism > Metabolism of other amino acids

[Reactions]
- Propanoyl-CoA <=> Propenoyl-CoA. Propanoyl-CoA + Oxygen <=> Propenoyl-CoA + Hydrogen peroxide (R12356, EC 1.3.3.6). Catalysed by acyl-CoA oxidase: CGLY_02965.
- Propenoyl-CoA <=> 3-Hydroxypropionyl-CoA. 3-Hydroxypropionyl-CoA <=> Propenoyl-CoA + H2O (R03045, EC 4.2.1.17). Catalysed by enoyl-CoA hydratase: fadB3 (CGLY_12935); 3-hydroxyacyl-CoA dehydrogenase / enoyl-CoA hydratase / 3-hydroxybutyryl-CoA epimerase: fadB4 (CGLY_14945).
- 3-Oxopropanoate => Acetyl-CoA. 3-Oxopropanoate + CoA + NAD+ <=> Acetyl-CoA + CO2 + NADH + H+ (R00705, EC 1.2.1.18, 1.2.1.27). Catalysed by malonate-semialdehyde dehydrogenase (acetylating) / methylmalonate-semialdehyde dehydrogenase: iolA2 (CGLY_10635).
- 3-Oxopropanoate => Acetyl-CoA. 3-Oxopropanoate + CoA + NADP+ <=> Acetyl-CoA + CO2 + NADPH + H+ (R00706, EC 1.2.1.18). Catalysed by malonate-semialdehyde dehydrogenase (acetylating) / methylmalonate-semialdehyde dehydrogenase: iolA2.
- beta-Alanine <=> 3-Oxopropanoate. beta-Alanine + 2-Oxoglutarate <=> 3-Oxopropanoate + L-Glutamate (R00908, EC 2.6.1.19, 2.6.1.55). Catalysed by 4-aminobutyrate aminotransferase / (S)-3-amino-2-methylpropionate transaminase / 5-aminovalerate transaminase: gabT (CGLY_01585); taurine---2-oxoglutarate transaminase: CGLY_10630.
- beta-Alanine => Pantothenate. ATP + (R)-Pantoate + beta-Alanine <=> AMP + Diphosphate + Pantothenate (R02473, EC 6.3.2.1). Catalysed by pantoate--beta-alanine ligase: panC (CGLY_13620).
- L-Aspartate => beta-Alanine. L-Aspartate <=> beta-Alanine + CO2 (R00489, EC 4.1.1.11, 4.1.1.15). Catalysed by aspartate 1-decarboxylase: panD (CGLY_13615); glutamate decarboxylase: gadB (CGLY_00680).
- 3-Ureidopropionate <=> beta-Alanine. 3-Ureidopropionate + H2O <=> beta-Alanine + CO2 + Ammonia (R00905, EC 3.5.1.6). Catalysed by beta-ureidopropionase / N-carbamoyl-L-amino-acid hydrolase: CGLY_10620, CGLY_11340.
- 4-Aminobutyraldehyde => 4-Aminobutanoate. 4-Aminobutyraldehyde + NAD+ + H2O <=> 4-Aminobutanoate + NADH + H+ (R02549, EC 1.2.1.19). Catalysed by aminobutyraldehyde dehydrogenase: prr (CGLY_02535).
- 1,3-Diaminopropane => 3-Aminopropanal. 1,3-Diaminopropane + Oxygen + H2O <=> 3-Aminopropanal + Ammonia + Hydrogen peroxide (R03139, EC 1.4.3.21). Catalysed by primary-amine oxidase: CGLY_12535.

[Compounds on the reference map, across all species]
Acetyl-CoA; L-Aspartate; Malonyl-CoA; beta-Alanine; Propanoyl-CoA; Uracil; L-Histidine; 3-Oxopropanoate; Spermidine; 4-Aminobutanoate; Malonate; Carnosine; 5,6-Dihydrouracil; 4-Aminobutyraldehyde; Spermine; Propynoate; Pantothenate; Propenoyl-CoA; 1,3-Diaminopropane; 3-Hydroxypropanoate; N-Acetyl-beta-alanine; beta-Alanyl-N(pi)-methyl-L-histidine; beta-Alanyl-CoA; 3-Ureidopropionate; D-4'-Phosphopantothenate; Quinolinate; beta-Alanyl-L-arginine; beta-Alanyl-L-lysine; 3-Aminopropanal; 3-Hydroxypropionyl-CoA; beta-Nitropropanoate; 3-Aminopropiononitrile

[Related pathways]
- Fatty acid biosynthesis; Pyrimidine metabolism; Alanine, aspartate and glutamate metabolism; Arginine and proline metabolism; Cyanoamino acid metabolism; Propanoate metabolism; Pantothenate and CoA biosynthesis
